Organism: Spodoptera exigua. Proteins placed by automatic annotation (unreviewed entries).

Member: purine-nucleoside phosphorylase (EC 2.4.2.1). Genes: HW555_014297 (A0A835FZY1)
  guanosine + phosphate = alpha-D-ribose 1-phosphate + guanine [RHEA:13233]
  inosine + phosphate = alpha-D-ribose 1-phosphate + hypoxanthine [RHEA:27646]
  2'-deoxyguanosine + phosphate = 2-deoxy-alpha-D-ribose 1-phosphate + guanine [RHEA:27738]
  2'-deoxyinosine + phosphate = 2-deoxy-alpha-D-ribose 1-phosphate + hypoxanthine [RHEA:27750]
Member: purine-nucleoside phosphorylase (EC 2.4.2.1). Genes: HW555_004366 (A0A835GM11)
  inosine + phosphate = alpha-D-ribose 1-phosphate + hypoxanthine [RHEA:27646]
  guanosine + phosphate = alpha-D-ribose 1-phosphate + guanine [RHEA:13233]
  2'-deoxyguanosine + phosphate = 2-deoxy-alpha-D-ribose 1-phosphate + guanine [RHEA:27738]
  2'-deoxyinosine + phosphate = 2-deoxy-alpha-D-ribose 1-phosphate + hypoxanthine [RHEA:27750]

Pathway: purine nucleoside salvage (purine metabolism) in Spodoptera exigua.
